Organism: Caulobacter zeae. Proteins placed by automatic annotation (unreviewed entries).

Member: starch synthase (EC 2.4.1.21). Genes: glgA (SGCZBJ_01600, A0A2N5DRJ2)
  [(1->4)-alpha-D-glucosyl](n) + ADP-alpha-D-glucose = [(1->4)-alpha-D-glucosyl](n+1) + ADP + H(+) [RHEA:18189]
Other members. Genes: glgB (SGCZBJ_01595, A0A2N5DRJ5)

Pathway: glycogen biosynthesis (glycan biosynthesis) in Caulobacter zeae.
